Clusters of the STRING functional association network
Organism: Caballeronia sordidicola

Mostly uncharacterized, incl. Cellular response to antibiotic, and Bacterial conjugation TrbI-like protein: GCA_000729995_01786; GCA_000729995_01787; GCA_000729995_01788; GCA_000729995_01789; GCA_000729995_01790; GCA_000729995_01791; GCA_000729995_01792; GCA_000729995_01793; GCA_000729995_01795; GCA_000729995_01796; GCA_000729995_01797; GCA_000729995_01798; GCA_000729995_01799; GCA_000729995_01800; GCA_000729995_01801; GCA_000729995_01802; GCA_000729995_01803; GCA_000729995_01804; DFH23_01086
Mostly uncharacterized, incl. Cellular response to antibiotic, and Bacterial conjugation TrbI-like protein: GCA_000729995_01789; GCA_000729995_01790; GCA_000729995_01791; GCA_000729995_01792; GCA_000729995_01793; GCA_000729995_01795; GCA_000729995_01796; GCA_000729995_01797; GCA_000729995_01798; GCA_000729995_01799; GCA_000729995_01800; GCA_000729995_01801; GCA_000729995_01802; GCA_000729995_01803
Mixed, incl. Cellular response to antibiotic, and Transglycosylase SLT domain: GCA_000729995_01792; GCA_000729995_01793; GCA_000729995_01795; GCA_000729995_01796; GCA_000729995_01797; GCA_000729995_01798; GCA_000729995_01799
Mixed, incl. Bacterial conjugation TrbI-like protein , and Selenocompound metabolism: GCA_000729995_01789; GCA_000729995_01790; GCA_000729995_01800; GCA_000729995_01802; GCA_000729995_01803
Mixed, incl. Sel1-like repeats., and Signal peptide processing: GCA_000729995_01806; GCA_000729995_01809; GCA_000729995_01810; GCA_000729995_01811; GCA_000729995_01812; GCA_000729995_01813; GCA_000729995_01814; GCA_000729995_01815; GCA_000729995_01816; GCA_000729995_01817
Mixed, incl. Signal peptide processing, and Protein transmembrane transport: GCA_000729995_01809; GCA_000729995_01810; GCA_000729995_01811; GCA_000729995_01812; GCA_000729995_01813
Mixed, incl. Paraquat-inducible protein A, and ABC-type transport auxiliary lipoprotein component: DFH23_03705; DFH23_03706; DFH23_03707; DFH23_03708; DFH23_08654; GCA_000729995_02429; DFH23_03518; DFH23_02369; DFH23_02368; DFH23_02367; DFH23_08204; DFH23_08203; DFH23_08202; DFH23_04503; DFH23_08359; DFH23_00361; GCA_000729995_06339; GCA_000729995_06340; DFH23_04287; DFH23_04286; DFH23_06569; DFH23_06566; DFH23_06565; GCA_000729995_08596
Mixed, incl. Paraquat-inducible protein A, and ABC-type transport auxiliary lipoprotein component: DFH23_03705; DFH23_03706; DFH23_03707; DFH23_03708; DFH23_08654; GCA_000729995_02429; DFH23_03518; DFH23_02369; DFH23_02368; DFH23_02367; DFH23_08204; DFH23_08203; DFH23_08202; DFH23_08359; DFH23_04287; DFH23_04286; DFH23_06569; DFH23_06566; DFH23_06565
Mixed, incl. Paraquat-inducible protein A, and ABC-type transport auxiliary lipoprotein component: DFH23_03705; DFH23_03706; DFH23_03707; DFH23_03708; DFH23_03518; DFH23_02369; DFH23_02368; DFH23_02367; DFH23_08204; DFH23_08203; DFH23_08202; DFH23_08359
Paraquat-inducible protein A, and ABC-type transport auxiliary lipoprotein component: DFH23_03705; DFH23_03706; DFH23_03707; DFH23_03708; DFH23_08204; DFH23_08203; DFH23_08202
Disulfide oxidoreductase activity, and Oxidoreductase activity, acting on a sulfur group of donors, disulfide as acceptor: DFH23_03950; GCA_000729995_01696; GCA_000729995_01699; DFH23_07185; DFH23_07184; dsbB; msrB; GCA_000729995_04148; DFH23_06990; DFH23_06991; msrA; msrA-2; dsbD; DFH23_01173; DFH23_04295; DFH23_04294; DFH23_00442; GCA_000729995_08578
UDP-N-acetylglucosamine metabolic process, and AI-2E family transporter: GCA_000729995_00139; DFH23_01757; DFH23_02193; DFH23_07810; DFH23_01172
Mixed, incl. Oxidoreductase activity, acting on a sulfur group of donors, disulfide as acceptor, and Cytochrome C biogenesis protein transmembrane region: GCA_000729995_01696; msrB; GCA_000729995_04148; DFH23_06990; DFH23_06991; msrA; msrA-2; DFH23_01173; DFH23_04295; DFH23_04294; GCA_000729995_08578
Mixed, incl. IS66 C-terminal element, and TPR repeat: GCA_000729995_05121; GCA_000729995_05122; GCA_000729995_05123; DFH23_06771; GCA_000729995_08314; GCA_000729995_08953
Cytochrome C biogenesis protein transmembrane region, and SelR domain: DFH23_06990; DFH23_06991; msrA-2; DFH23_04295; DFH23_04294
Mostly uncharacterized, incl. IrrE N-terminal-like domain, and Histidine metabolism: GCA_000729995_00357; GCA_000729995_01245; DFH23_03744; DFH23_08642; DFH23_08641; GCA_000729995_01429; GCA_000729995_01430; GCA_000729995_01431; GCA_000729995_01892; GCA_000729995_01895; GCA_000729995_03639; GCA_000729995_03640; GCA_000729995_03641; DFH23_07993; DFH23_07992; GCA_000729995_03739; GCA_000729995_03740; GCA_000729995_06227; DFH23_04547; DFH23_04546; GCA_000729995_06334; GCA_000729995_06335; GCA_000729995_06337; GCA_000729995_06338; DFH23_04317; GCA_000729995_06359; GCA_000729995_06507; DFH23_00109; DFH23_02599; GCA_000729995_08064; DFH23_02597; DFH23_02596; GCA_000729995_08067; GCA_000729995_08450; GCA_000729995_08451; GCA_000729995_08452; GCA_000729995_08453; GCA_000729995_08454; DFH23_06466; GCA_000729995_09006; DFH23_05429
Mostly uncharacterized, incl. IrrE N-terminal-like domain, and Histidine metabolism: GCA_000729995_00357; GCA_000729995_01245; DFH23_03744; DFH23_08642; DFH23_08641; GCA_000729995_01429; GCA_000729995_01430; GCA_000729995_01431; GCA_000729995_01892; GCA_000729995_01895; GCA_000729995_03639; GCA_000729995_03640; GCA_000729995_03641; DFH23_07993; DFH23_07992; GCA_000729995_03739; GCA_000729995_03740; GCA_000729995_06227; DFH23_04547; DFH23_04546; DFH23_04317; GCA_000729995_06359; DFH23_02599; GCA_000729995_08064; DFH23_02597; DFH23_02596; GCA_000729995_08067; GCA_000729995_08450; GCA_000729995_08451; GCA_000729995_08452; GCA_000729995_08453; GCA_000729995_08454; DFH23_06466; GCA_000729995_09006; DFH23_05429
Mostly uncharacterized, incl. IrrE N-terminal-like domain, and Histidine metabolism: GCA_000729995_00357; GCA_000729995_01245; DFH23_03744; DFH23_08642; DFH23_08641; GCA_000729995_01429; GCA_000729995_01430; GCA_000729995_01431; DFH23_07993; DFH23_07992; GCA_000729995_03739; GCA_000729995_03740; GCA_000729995_06227; DFH23_04547; DFH23_04546; DFH23_04317; GCA_000729995_06359; DFH23_02599; GCA_000729995_08064; DFH23_02597; DFH23_02596; GCA_000729995_08067; GCA_000729995_08450; GCA_000729995_08451; GCA_000729995_08452; GCA_000729995_08453; GCA_000729995_08454; DFH23_06466; GCA_000729995_09006; DFH23_05429
Mostly uncharacterized, incl. IrrE N-terminal-like domain, and WYL domain: GCA_000729995_00357; GCA_000729995_01245; DFH23_03744; DFH23_07993; DFH23_07992; GCA_000729995_03739; GCA_000729995_03740; GCA_000729995_06227; DFH23_04547; DFH23_04546; DFH23_04317; GCA_000729995_06359; GCA_000729995_08450; GCA_000729995_08451; GCA_000729995_08452; GCA_000729995_08453; GCA_000729995_08454; DFH23_06466; GCA_000729995_09006; DFH23_05429
Mixed, incl. IrrE N-terminal-like domain, and Vacuole: DFH23_07993; DFH23_07992; GCA_000729995_03739; GCA_000729995_03740; GCA_000729995_06227; GCA_000729995_08450; GCA_000729995_08451; GCA_000729995_08452; GCA_000729995_08453; GCA_000729995_08454
Mixed, incl. IrrE N-terminal-like domain, and CoA-transferase family III: DFH23_07993; DFH23_07992; GCA_000729995_03739; GCA_000729995_03740; GCA_000729995_06227
Mixed, incl. IrrE N-terminal-like domain, and Vacuole: GCA_000729995_08450; GCA_000729995_08451; GCA_000729995_08452; GCA_000729995_08453; GCA_000729995_08454
Mixed, incl. WYL domain, and Peptidoglycan transport: GCA_000729995_00357; GCA_000729995_01245; DFH23_03744; DFH23_04547; DFH23_04546; DFH23_04317; GCA_000729995_06359; DFH23_06466; GCA_000729995_09006; DFH23_05429
Mixed, incl. Sulfatase-modifying factor enzyme 1, and Peptidase complex: GCA_000729995_01245; DFH23_03744; DFH23_04546; DFH23_04317; GCA_000729995_06359
Mixed, incl. Terpene metabolic process, and Protein of unknown function (DUF1488): DFH23_08642; DFH23_08641; GCA_000729995_01429; GCA_000729995_01430; GCA_000729995_01431; DFH23_02599; GCA_000729995_08064; DFH23_02597; DFH23_02596; GCA_000729995_08067
Mixed, incl. Terpene metabolic process, and Bacterial regulatory proteins, tetR family: DFH23_08642; DFH23_08641; GCA_000729995_01429; GCA_000729995_01430; GCA_000729995_01431
Mixed, incl. Protein of unknown function (DUF1488), and Bacterial regulatory proteins, tetR family: DFH23_02599; GCA_000729995_08064; DFH23_02597; DFH23_02596; GCA_000729995_08067
Mixed, incl. IrrE N-terminal-like domain, and Purine metabolism: GCA_000729995_01892; GCA_000729995_01895; GCA_000729995_03639; GCA_000729995_03640; GCA_000729995_03641
Mostly uncharacterized, incl. Proteolysis: GCA_000729995_06334; GCA_000729995_06335; GCA_000729995_06337; GCA_000729995_06338; GCA_000729995_06507; DFH23_00109
Helix_turn_helix ASNC type, and Purine-nucleoside phosphorylase activity: DFH23_01895; AWB64_00993; DFH23_08163; DFH23_07996; DFH23_07995; ppnP; DFH23_07936; acdS; DFH23_07715; DFH23_00240; DFH23_06220; DFH23_01053; DFH23_01052; dadA; DFH23_00645; GCA_000729995_05274; GCA_000729995_05479; GCA_000729995_05817; DFH23_01587; DFH23_08292; GCA_000729995_06836; GCA_000729995_06837; DFH23_04207
Helix_turn_helix ASNC type: DFH23_01895; AWB64_00993; DFH23_08163; DFH23_07996; DFH23_07995; DFH23_07715; DFH23_00240; DFH23_06220; DFH23_01053; DFH23_01052; dadA; DFH23_00645; GCA_000729995_05274; GCA_000729995_05479; GCA_000729995_05817; DFH23_01587; DFH23_04207
Helix_turn_helix ASNC type: DFH23_01895; DFH23_08163; DFH23_07715; DFH23_06220; DFH23_00645; GCA_000729995_05274; GCA_000729995_05479; GCA_000729995_05817; DFH23_01587; DFH23_04207
Helix_turn_helix ASNC type: DFH23_01895; DFH23_08163; DFH23_06220; GCA_000729995_05817; DFH23_01587
Mixed, incl. Sugar (and other) transporter, and Dehydroquinase class II: DFH23_05123; DFH23_03701; GCA_000729995_01711; GCA_000729995_01712; GCA_000729995_01882; DFH23_08225; GCA_000729995_02185; GCA_000729995_02386; DFH23_08470; DFH23_03223; DFH23_03221; DFH23_03560; DFH23_04922; DFH23_00971; GCA_000729995_05321; GCA_000729995_05322; GCA_000729995_05523; GCA_000729995_05524; GCA_000729995_05902; DFH23_06333; DFH23_08115; DFH23_08117; DFH23_02841
Mixed, incl. Sugar (and other) transporter, and Purine nucleobase transport: DFH23_05123; DFH23_03701; GCA_000729995_01882; DFH23_03223; DFH23_03221; DFH23_03560; DFH23_04922; DFH23_00971; GCA_000729995_05321; GCA_000729995_05322; GCA_000729995_05523; GCA_000729995_05524; GCA_000729995_05902; DFH23_06333; DFH23_08115; DFH23_08117; DFH23_02841
Mostly uncharacterized, incl. Purine nucleobase transport, and Dehydroquinase class II: DFH23_05123; GCA_000729995_01882; DFH23_03560; DFH23_04922; DFH23_00971; GCA_000729995_05321; GCA_000729995_05322; GCA_000729995_05902; DFH23_06333; DFH23_08115; DFH23_08117; DFH23_02841
Mixed, incl. TatD related DNase, and Sugar (and other) transporter: DFH23_05123; GCA_000729995_01882; DFH23_03560; DFH23_04922; DFH23_00971; DFH23_02841
Mixed, incl. Serine carboxypeptidase, and Unfolded protein binding: GCA_000729995_00346; GCA_000729995_00347; GCA_000729995_00348; GCA_000729995_02556; GCA_000729995_02557; GCA_000729995_02560; GCA_000729995_02562
Mostly uncharacterized, incl. Purine nucleosidase activity, and DNA-methyltransferase activity: DFH23_01893; GCA_000729995_02264; GCA_000729995_02265; GCA_000729995_02266; GCA_000729995_02267; GCA_000729995_02268; GCA_000729995_02269; DFH23_04874; GCA_000729995_02375; DFH23_04873; GCA_000729995_02468; GCA_000729995_02469; GCA_000729995_03722; GCA_000729995_03723; DFH23_05651; GCA_000729995_04975; GCA_000729995_04976
Mixed, incl. Purine nucleosidase activity, and DNA-methyltransferase activity: DFH23_01893; DFH23_04874; GCA_000729995_02375; DFH23_04873; GCA_000729995_02468; GCA_000729995_02469; GCA_000729995_03722; GCA_000729995_03723; DFH23_05651; GCA_000729995_04975; GCA_000729995_04976
